Alginate biosynthesis in Pseudomonas syringae pv. syringae B728a

Class: Glycan biosynthesis. Proteins placed by automatic annotation (unreviewed entries).

Member: GDP-mannose 6-dehydrogenase (EC 1.1.1.132). Genes: Psyr_1063 (Q4ZXK3)
  GDP-alpha-D-mannose + 2 NAD(+) + H2O = GDP-alpha-D-mannuronate + 2 NADH + 3 H(+) [RHEA:21728]
Member: mannuronan 5-epimerase (EC 5.1.3.37). Genes: Psyr_1058 (Q4ZXK8)
  [(1->4)-beta-D-mannuronosyl](n) = [alginate](n) [RHEA:45572]
Other members. Genes: Psyr_3408 (Q4ZQY2), Psyr_2034 (Q4ZUU5), Psyr_1057 (Q4ZXK9), Psyr_1055 (Q4ZXL1), Psyr_1054 (Q4ZXL2), Psyr_1053 (Q4ZXL3), Psyr_0852 (Q4ZY62)
